# Glutathione metabolism - Salinicoccus bachuensis
KEGG pathway sbah00480
Organism: Salinicoccus bachuensis (Prokaryotes > Bacteria > Bacilli > Salinicoccus)
Derived from the reference map by orthology, which does not show that the pathway is active here.
Only part of this genome's gene assignments is listed here.
Class: Metabolism > Metabolism of other amino acids

## Reactions
NADP+ => NADPH. Isocitrate + NADP+ <=> 2-Oxoglutarate + CO2 + NADPH + H+ (R00267, EC 1.1.1.42). Catalysed by isocitrate dehydrogenase: icd (RQP18_07720).
NADP+ => NADPH. 6-Phospho-D-gluconate + NADP+ <=> D-Ribulose 5-phosphate + CO2 + NADPH + H+ (R01528, EC 1.1.1.44). Catalysed by 6-phosphogluconate dehydrogenase: gndA (RQP18_06795).
NADP+ => NADPH. beta-D-Glucose 6-phosphate + NADP+ <=> D-Glucono-1,5-lactone 6-phosphate + NADPH + H+ (R02736, EC 1.1.1.363, 1.1.1.49). Catalysed by glucose-6-phosphate 1-dehydrogenase: zwf (RQP18_06805).
